hormone metabolism > auxin
Eucalyptus grandis, MapMan bin assignment (MapMan 3, Phytozome 201)

Identifier: 17.2.1.1005
Parent bin: hormone metabolism > auxin > synthesis-degradation

Genes assigned to this bin (1):
- indole-3-butyrate
